One subsystem of EMBL GEMs Lactobacillus crustorum MN047, a genome-scale metabolic model of Lactobacillus crustorum MN047: 3 reactions and 7 genes.
The model file names no subsystems; reactions are grouped by the subsystem or pathway that their identifiers have in BiGG, VMH, KEGG or MetaCyc, so a group may be only a fragment of its pathway.

1. Methylglyoxal synthase, EC 4.2.3.3
   Dihydroxyacetone phosphate => Methylglyoxal + Phosphate  (cytosol)
   Genes: WP_057867556.1 (can also be spontaneous)

2. Aldose reductase (methylglyoxal), EC 1.1.1.-
   H+ + Methylglyoxal + Nicotinamide adenine dinucleotide phosphate - reduced => Acetol + Nicotinamide adenine dinucleotide phosphate  (cytosol)
   Genes: WP_057867827.1 or WP_057868227.1 or WP_075887406.1 or WP_075887814.1 or WP_075888186.1

3. L-Lactaldehyde:NADP+ 1-oxidoreductase, EC 1.2.1.49
   H+ + Methylglyoxal + Nicotinamide adenine dinucleotide phosphate - reduced => L-Lactaldehyde + Nicotinamide adenine dinucleotide phosphate  (cytosol)
   Genes: WP_075887828.1

Subsystem: Methylglyoxal Metabolism